Organism: Candidatus Nitrosopelagicus brevis. Proteins placed by automatic annotation (unreviewed entries).

Sub-pathway: L-valine from pyruvate
Step 1 of 4: acetolactate synthase (EC 2.2.1.6). Genes: A7X95_02300 (A0A0A7UZ34), A7X95_02305 (A0A0A7V782)
  2 pyruvate + H(+) = (2S)-2-acetolactate + CO2 [RHEA:25249]
Step 2 of 4: ketol-acid reductoisomerase (NADP(+)) (EC 1.1.1.86); ketol-acid reductoisomerase [NAD(P)(+)] (EC 1.1.1.383); ketol-acid reductoisomerase (NAD(+)) (EC 1.1.1.382). Genes: ilvC (A7X95_00935, A0A2R6TBI6)
  (2R)-2,3-dihydroxy-3-methylbutanoate + NADP(+) = (2S)-2-acetolactate + NADPH + H(+) [RHEA:22068]
  (2R,3R)-2,3-dihydroxy-3-methylpentanoate + NADP(+) = (S)-2-ethyl-2-hydroxy-3-oxobutanoate + NADPH + H(+) [RHEA:13493]
  (2R)-2,3-dihydroxy-3-methylbutanoate + NAD(+) = (2S)-2-acetolactate + NADH + H(+) [RHEA:30627]
Step 3 of 4: dihydroxy-acid dehydratase (EC 4.2.1.9). Genes: ilvD (A7X95_01790, A0A0A7V382)
  (2R)-2,3-dihydroxy-3-methylbutanoate = 3-methyl-2-oxobutanoate + H2O [RHEA:24809]
  (2R,3R)-2,3-dihydroxy-3-methylpentanoate = (S)-3-methyl-2-oxopentanoate + H2O [RHEA:27694]
Step 4 of 4: branched-chain-amino-acid transaminase (EC 2.6.1.42). Genes: ilvE (A7X95_03830, A0A0A7UZG8)
  L-leucine + 2-oxoglutarate = 4-methyl-2-oxopentanoate + L-glutamate [RHEA:18321]
  L-isoleucine + 2-oxoglutarate = (S)-3-methyl-2-oxopentanoate + L-glutamate [RHEA:24801]
  L-valine + 2-oxoglutarate = 3-methyl-2-oxobutanoate + L-glutamate [RHEA:24813]
Step 4 of 4: branched-chain-amino-acid transaminase (EC 2.6.1.42). Genes: ilvE (A7X95_06160, A0A0A7UZY0)
  L-valine + 2-oxoglutarate = 3-methyl-2-oxobutanoate + L-glutamate [RHEA:24813]
  L-leucine + 2-oxoglutarate = 4-methyl-2-oxopentanoate + L-glutamate [RHEA:18321]
  L-isoleucine + 2-oxoglutarate = (S)-3-methyl-2-oxopentanoate + L-glutamate [RHEA:24801]

Pathway: L-valine biosynthesis (amino-acid biosynthesis) in Candidatus Nitrosopelagicus brevis.
